Nucleotide Salvage Pathway in Conchiformibius kuhniae DSM 17694
Subsystem of EMBL GEMs Conchiformibius kuhniae DSM 17694, a genome-scale metabolic model of Conchiformibius kuhniae DSM 17694. It holds 80 reactions and 32 genes.
The model file names no subsystems; reactions are grouped by the subsystem or pathway that their identifiers have in BiGG, VMH, KEGG or MetaCyc, so a group may be only a fragment of its pathway.

1. Adenylate kinase, EC 2.7.4.3
   AMP + ATP <-> 2 ADP  (cytosol)
   Genes: WP_027008971.1

2. Ap4A synthetase, EC 2.7.7
   2 ATP + H+ -> P1,P4-Bis(5'-adenosyl) tetraphosphate + Diphosphate  (cytosol)
   Genes: WP_027008832.1

3. Ap4A hydrolase, EC 3.6.1.41
   P1,P4-Bis(5'-adenosyl) tetraphosphate + H2O -> 2 ADP + 2 H+  (cytosol)
   Genes: WP_027009711.1

4. ATP amine hydrolysis (spontaneous), EC 3.5.4.18
   ATP + H+ + H2O -> ITP + Ammonium  (cytosol)
   Genes: none (spontaneous)

5. Adentylate kinase (ITP)
   AMP + ITP <-> ADP + IDP  (cytosol)

6. Nucleoside-triphosphatase (ITP), EC 3.6.1.5
   H2O + ITP -> H+ + IDP + Phosphate  (cytosol)
   Genes: WP_034335219.1

7. Nucleoside triphosphate pyrophosphorylase (itp), EC 3.6.1.8
   H2O + ITP -> H+ + IMP + Diphosphate  (cytosol)
   Genes: WP_027008880.1

8. 5'-nucleotidase (IMP), EC 3.1.3.5
   H2O + IMP -> Inosine + Phosphate  (cytosol)
   Genes: WP_027009040.1 or WP_027010226.1

9. Purine-nucleoside phosphorylase (Inosine), EC 2.4.2.15
   Inosine + Phosphate <-> Hypoxanthine + Alpha-D-Ribose 1-phosphate  (cytosol)
   Genes: WP_027008848.1

10. Hypoxanthine phosphoribosyltransferase (Hypoxanthine), EC 2.4.2.8
   Hypoxanthine + 5-Phospho-alpha-D-ribose 1-diphosphate -> IMP + Diphosphate  (cytosol)
   Genes: WP_027008807.1

11. Purine-nucleoside phosphorylase (Deoxyinosine), EC 2.4.2.4
   Deoxyinosine + Phosphate <-> 2-Deoxy-D-ribose 1-phosphate + Hypoxanthine  (cytosol)
   Genes: WP_027008848.1

12. Deoxyuridine phosphorylase, EC 2.4.2.4
   Deoxyuridine + Phosphate <-> 2-Deoxy-D-ribose 1-phosphate + Uracil  (cytosol)
   Genes: WP_027008848.1

13. Purine-nucleoside phosphorylase (Deoxyadenosine), EC 2.4.2.1
   Deoxyadenosine + Phosphate <-> 2-Deoxy-D-ribose 1-phosphate + Adenine  (cytosol)
   Genes: WP_027008848.1

14. Purine-nucleoside phosphorylase (Deoxyguanosine), EC 2.4.2.4
   Deoxyguanosine + Phosphate <-> 2-Deoxy-D-ribose 1-phosphate + Guanine  (cytosol)
   Genes: WP_027008848.1

15. Guanine phosphoribosyltransferase, EC 2.4.2.8
   Guanine + 5-Phospho-alpha-D-ribose 1-diphosphate -> GMP + Diphosphate  (cytosol)
   Genes: WP_027008807.1

16. Guanylate kinase (GMP:ATP), EC 2.7.4.8
   ATP + GMP <-> ADP + GDP  (cytosol)
   Genes: WP_027009078.1

17. 5'-nucleotidase (GMP), EC 3.1.3.5
   GMP + H2O -> Guanosine + Phosphate  (cytosol)
   Genes: WP_027009040.1 or WP_027010226.1

18. Purine-nucleoside phosphorylase (Guanosine), EC 2.4.2.15
   Guanosine + Phosphate <-> Guanine + Alpha-D-Ribose 1-phosphate  (cytosol)
   Genes: WP_027008848.1

19. Purine-nucleoside phosphorylase (Adenosine), EC 2.4.2.1
   Adenosine + Phosphate <-> Adenine + Alpha-D-Ribose 1-phosphate  (cytosol)
   Genes: WP_027008848.1

20. Purine-nucleoside phosphorylase (Xanthosine), EC 2.4.2.1
   Phosphate + Xanthosine <-> Alpha-D-Ribose 1-phosphate + Xanthine  (cytosol)
   Genes: WP_027008848.1

21. Uracil phosphoribosyltransferase, EC 2.4.2.9
   5-Phospho-alpha-D-ribose 1-diphosphate + Uracil -> Diphosphate + UMP  (cytosol)
   Genes: WP_027010326.1

22. 5'-nucleotidase (UMP), EC 3.1.3.5
   H2O + UMP -> Phosphate + Uridine  (cytosol)
   Genes: WP_027009040.1 or WP_027010226.1

23. Uridine kinase  ATPUridine, EC 2.7.1.48
   ATP + Uridine -> ADP + H+ + UMP  (cytosol)

24. UMP kinase, EC 2.7.4.4
   ATP + UMP <-> ADP + UDP  (cytosol)
   Genes: WP_027009518.1 or WP_027010199.1

25. Cytosine deaminase, EC 3.5.4.1
   Cytosine + H+ + H2O -> Ammonium + Uracil  (cytosol)
   Genes: WP_051255712.1

26. Cytidylate kinase (CMP), EC 2.7.4.25
   ATP + CMP <-> ADP + CDP  (cytosol)
   Genes: WP_027010199.1

27. Nucleoside-diphosphate kinase (ATP:CDP), EC 2.7.4.6
   ATP + CDP <-> ADP + CTP  (cytosol)
   Genes: WP_027009107.1

28. Nucleoside-triphosphatase (CTP), EC 3.6.1.5
   CTP + H2O -> CDP + H+ + Phosphate  (cytosol)
   Genes: WP_034335219.1

29. Ribonucleoside-diphosphate reductase (CDP), EC 1.17.4.1
   CDP + Reduced thioredoxin -> DCDP + H2O + Oxidized thioredoxin  (cytosol)
   Genes: WP_027009675.1 or (WP_027008646.1 and WP_027009307.1) or (WP_027008646.1 and WP_027009307.1 and WP_027009675.1)

30. Cytidylate kinase (dCMP), EC 2.7.4.25
   ATP + DCMP <-> ADP + DCDP  (cytosol)
   Genes: WP_027010199.1

31. Nucleoside-diphosphate kinase (ATP:dCDP), EC 2.7.4.6
   ATP + DCDP <-> ADP + DCTP  (cytosol)
   Genes: WP_027009107.1

32. DCTP deaminase, EC 3.5.4.13
   DCTP + H+ + H2O -> DUTP + Ammonium  (cytosol)
   Genes: WP_027009968.1

33. DUTP diphosphatase, EC 3.6.1.23
   DUTP + H2O -> DUMP + H+ + Diphosphate  (cytosol)
   Genes: WP_027008739.1

34. 5'-nucleotidase (dUMP), EC 3.1.3.89
   DUMP + H2O -> Deoxyuridine + Phosphate  (cytosol)
   Genes: WP_027009040.1 or WP_027010226.1

35. Thymidylate synthase, EC 2.1.1.45
   DUMP + 5,10-Methylenetetrahydrofolate -> 7,8-Dihydrofolate + DTMP  (cytosol)
   Genes: WP_027010304.1

36. DTMP kinase, EC 2.7.4.9
   ATP + DTMP <-> ADP + DTDP  (cytosol)
   Genes: WP_034334407.1

37. Nucleoside-diphosphate kinase (ATP:dTDP), EC 2.7.4.6
   ATP + DTDP <-> ADP + DTTP  (cytosol)
   Genes: WP_027009107.1

38. 5'-nucleotidase (dTMP), EC 3.1.3.89
   DTMP + H2O -> Phosphate + Thymidine  (cytosol)
   Genes: WP_027009040.1 or WP_027010226.1

39. Thymidine kinase (ATP:thymidine), EC 2.7.1.21
   ATP + Thymidine -> ADP + DTMP + H+  (cytosol)

40. Uridylate kinase (dUMP), EC 2.7.4.9
   ATP + DUMP <-> ADP + DUDP  (cytosol)
   Genes: WP_027009518.1

41. Nucleoside-diphosphate kinase (ATP:dUDP), EC 2.7.4.6
   ATP + DUDP <-> ADP + DUTP  (cytosol)
   Genes: WP_027009107.1

42. Diguanylate cyclase
   2 GTP -> 2 Diphosphate + Cyclic diguanosine monophosphate  (cytosol)
   Genes: WP_027008650.1 or WP_027008851.1 or WP_027008929.1 or WP_027009012.1 or WP_027010150.1 or WP_051255577.1

43. GTP amine hydrolysis (spontaneous)
   GTP + H+ + H2O -> Ammonium + XTP  (cytosol)
   Genes: none (spontaneous)

44. Nucleoside triphosphate pyrophosphorylase (xtp), EC 3.6.1.66
   H2O + XTP -> H+ + Diphosphate + Xanthosine 5'-phosphate  (cytosol)
   Genes: WP_027008880.1

45. 5'-nucleotidase (XMP), EC 3.1.3.5
   H2O + Xanthosine 5'-phosphate -> Phosphate + Xanthosine  (cytosol)
   Genes: WP_027009040.1 or WP_027010226.1

46. Linear diguanylate phosphodiesterase
   H2O + 5-Phosphoguanylyl(3->5)guanosine -> 2 GMP + H+  (cytosol)

47. Nucleoside-diphosphate kinase (ATP:GDP), EC 2.7.4.6
   ATP + GDP <-> ADP + GTP  (cytosol)
   Genes: WP_027009107.1

48. Nucleoside-diphosphate kinase (ATP:UDP), EC 2.7.4.6
   ATP + UDP <-> ADP + UTP  (cytosol)
   Genes: WP_027009107.1

49. Nicotinate-nucleotide adenylyltransferase, EC 2.7.7.18
   ATP + H+ + Nicotinate D-ribonucleotide <-> Deamino-NAD+ + Diphosphate  (cytosol)
   Genes: WP_027009706.1

50. 5'-nucleotidase (XMP), EC 3.1.3.5
   H2O + Xanthosine 5'-phosphate -> Phosphate + Xanthosine  (periplasm)
   Genes: WP_027009040.1

51. 5'-nucleotidase (IMP), EC 3.1.3.5
   H2O + IMP -> Inosine + Phosphate  (periplasm)
   Genes: WP_027009040.1

52. 5'-nucleotidase (dIMP) (periplasm)
   DIMP + H2O -> Deoxyinosine + Phosphate  (periplasm)
   Genes: WP_027009040.1

53. 5'-nucleotidase (dUMP), EC 3.1.3.89
   DUMP + H2O -> Deoxyuridine + Phosphate  (periplasm)
   Genes: WP_027009040.1

54. 5'-nucleotidase (UMP), EC 3.1.3.5
   H2O + UMP -> Phosphate + Uridine  (periplasm)
   Genes: WP_027009040.1

55. 5'-nucleotidase (dCMP), EC 3.1.3.89
   DCMP + H2O -> Deoxycytidine + Phosphate  (cytosol)
   Genes: WP_027009040.1 or WP_027010226.1

56. 5'-nucleotidase (dCMP), EC 3.1.3.89
   DCMP + H2O -> Deoxycytidine + Phosphate  (periplasm)
   Genes: WP_027009040.1

57. 5'-nucleotidase (CMP), EC 3.1.3.91
   CMP + H2O -> Cytidine + Phosphate  (cytosol)
   Genes: WP_027009040.1 or WP_027010226.1

58. 5'-nucleotidase (CMP), EC 3.1.3.91
   CMP + H2O -> Cytidine + Phosphate  (periplasm)
   Genes: WP_027009040.1

59. 5'-nucleotidase (dTMP), EC 3.1.3.89
   DTMP + H2O -> Phosphate + Thymidine  (periplasm)
   Genes: WP_027009040.1

60. 5'-nucleotidase (dAMP), EC 3.1.3.89
   DAMP + H2O -> Deoxyadenosine + Phosphate  (periplasm)
   Genes: WP_027009040.1

61. 5'-nucleotidase (AMP), EC 3.1.3.5
   AMP + H2O -> Adenosine + Phosphate  (cytosol)
   Genes: WP_027009040.1 or WP_027010226.1

62. 5'-nucleotidase (AMP), EC 3.1.3.5
   AMP + H2O -> Adenosine + Phosphate  (periplasm)
   Genes: WP_027009040.1

63. 5'-nucleotidase (dGMP), EC 3.1.3.89
   DGMP + H2O -> Deoxyguanosine + Phosphate  (periplasm)
   Genes: WP_027009040.1

64. 5'-nucleotidase (GMP), EC 3.1.3.5
   GMP + H2O -> Guanosine + Phosphate  (periplasm)
   Genes: WP_027009040.1

65. Nucleoside-triphosphatase (GTP), EC 3.6.5.6
   GTP + H2O -> GDP + H+ + Phosphate  (cytosol)
   Genes: WP_034335219.1

66. Nucleoside triphosphate pyrophosphorylase (gtp), EC 3.6.1.8
   GTP + H2O -> GMP + H+ + Diphosphate  (cytosol)
   Genes: WP_034334929.1

67. Ribonucleoside-diphosphate reductase (ADP), EC 1.17.4.1
   ADP + Reduced thioredoxin -> DADP + H2O + Oxidized thioredoxin  (cytosol)
   Genes: WP_027009675.1 or (WP_027008646.1 and WP_027009307.1) or (WP_027008646.1 and WP_027009307.1 and WP_027009675.1)

68. Deoxyadenylate kinase, EC 2.7.4.3
   ATP + DAMP <-> ADP + DADP  (cytosol)
   Genes: WP_027008971.1 or WP_027009129.1

69. Nucleoside-diphosphate kinase (ATP:dADP), EC 2.7.4.6
   ATP + DADP <-> ADP + DATP  (cytosol)
   Genes: WP_027009107.1

70. DATP amine hydrolysis (spontaneous)
   DATP + H+ + H2O -> DITP + Ammonium  (cytosol)
   Genes: none (spontaneous)

71. Nucleoside triphosphate pyrophosphorylase (ditp), EC 3.6.1.66
   DITP + H2O -> DIMP + H+ + Diphosphate  (cytosol)
   Genes: WP_027008880.1

72. 5'-nucleotidase (dIMP)
   DIMP + H2O -> Deoxyinosine + Phosphate  (cytosol)
   Genes: WP_027010226.1

73. Nucleoside triphosphate pyrophosphorylase (datp), EC 3.6.1.19
   DATP + H2O -> DAMP + H+ + Diphosphate  (cytosol)
   Genes: WP_051255541.1

74. 5'-nucleotidase (dAMP), EC 3.1.3.89
   DAMP + H2O -> Deoxyadenosine + Phosphate  (cytosol)
   Genes: WP_027009040.1 or WP_027010226.1

75. Ribonucleoside-diphosphate reductase (GDP), EC 1.17.4.1
   GDP + Reduced thioredoxin -> DGDP + H2O + Oxidized thioredoxin  (cytosol)
   Genes: WP_027009675.1 or (WP_027008646.1 and WP_027009307.1) or (WP_027008646.1 and WP_027009307.1 and WP_027009675.1)

76. Deoxyguanylate kinase (dGMP:ATP), EC 2.7.4.8
   ATP + DGMP <-> ADP + DGDP  (cytosol)
   Genes: WP_027009078.1

77. Nucleoside-diphosphate kinase (ATP:dGDP), EC 2.7.4.6
   ATP + DGDP <-> ADP + DGTP  (cytosol)
   Genes: WP_027009107.1

78. Nucleoside triphosphate pyrophosphorylase (dgtp), EC 3.6.1.19
   DGTP + H2O -> DGMP + H+ + Diphosphate  (cytosol)
   Genes: WP_034334929.1

79. 5'-nucleotidase (dGMP), EC 3.1.3.89
   DGMP + H2O -> Deoxyguanosine + Phosphate  (cytosol)
   Genes: WP_027009040.1 or WP_027010226.1

80. Ribonucleoside-diphosphate reductase (UDP), EC 1.17.4.1
   Reduced thioredoxin + UDP -> DUDP + H2O + Oxidized thioredoxin  (cytosol)
   Genes: WP_027009675.1 or (WP_027008646.1 and WP_027009307.1) or (WP_027008646.1 and WP_027009307.1 and WP_027009675.1)

Genes: WP_027008971.1, WP_027009711.1, WP_027008832.1, WP_051255712.1, WP_027010199.1, WP_027009129.1, WP_027009968.1, WP_027009078.1, WP_027008650.1, WP_027008851.1, WP_027008929.1, WP_027009012.1, WP_027010150.1, WP_051255577.1, WP_034334407.1, WP_027008848.1, WP_027008739.1, WP_027008807.1, WP_027009107.1, WP_027009706.1, WP_027009040.1, WP_027010226.1, WP_034335219.1, WP_034334929.1, WP_027008880.1, WP_051255541.1, WP_027009675.1, WP_027008646.1, WP_027009307.1, WP_027010304.1, WP_027009518.1, WP_027010326.1